1,4-dihydroxy-2-naphthoate biosynthesis in Echinicola soli

Class: Quinol/quinone metabolism. Proteins placed by automatic annotation (unreviewed entries).

Sub-pathway: 1,4-dihydroxy-2-naphthoate from chorismate
Step 2 of 7: 2-succinyl-5-enolpyruvyl-6-hydroxy-3-cyclohexene-1-carboxylic-acid synthase (EC 2.2.1.9). Genes: menD (FKX85_11070, A0A514CIA9)
  isochorismate + 2-oxoglutarate + H(+) = 5-enolpyruvoyl-6-hydroxy-2-succinyl-cyclohex-3-ene-1-carboxylate + CO2 [RHEA:25593]
Step 6 of 7: 1,4-dihydroxy-2-naphthoyl-CoA synthase (EC 4.1.3.36). Genes: menB (FKX85_11045, A0A514CI91)
  2-succinylbenzoyl-CoA + H(+) = 1,4-dihydroxy-2-naphthoyl-CoA + H2O [RHEA:26562]
